# protein > synthesis > ribosomal protein > eukaryotic > 60S subunit > L18A;protein

Organism: Chlamydomonas reinhardtii
Source: MapMan bin assignment (MapMan 3, JGI v5.5)

protein > synthesis > ribosomal protein > eukaryotic > 60S subunit > L18A;protein > synthesis (1):
- CHLRE_01g047750v5 (ribosomal protein L18a)

Parent bin: protein > synthesis > ribosomal protein > eukaryotic > 60S subunit
Child terms with annotated genes: protein > synthesis > ribosomal protein > eukaryotic > 60S subunit > L18A;protein > synthesis (1)
